Homologous recombination - Thermomonas brevis
KEGG pathway tbv03440
Organism: Thermomonas brevis (Prokaryotes > Bacteria > other Gammaproteobacteria > Thermomonas)
Derived from the reference map by orthology, which does not show that the pathway is active here.
Class: Genetic Information Processing > Replication and repair

Genes:
* recJ (H9L17_00215): single-stranded-DNA-specific exonuclease RecJ [K07462; EC 3.1.-.-]
* ssb (H9L17_12640): single-stranded DNA-binding protein [K03111]
* recF (H9L17_08410): DNA replication/repair protein RecF [K03629]
* recO (H9L17_04270): DNA repair protein RecO [K03584]
* recR (H9L17_04460): recombination protein RecR [K06187]
* recA (H9L17_14210): recombinase RecA [K03553]
* polA (H9L17_07305): DNA polymerase I [K02335; EC 2.7.7.7]
* ruvA (H9L17_05595): Holliday junction branch migration protein RuvA [K03550]
* ruvB (H9L17_05580): Holliday junction branch migration DNA helicase RuvB [K03551; EC 5.6.2.4]
* ruvC (H9L17_05605): crossover junction endodeoxyribonuclease RuvC [K01159; EC 3.1.21.10]
* recG (H9L17_06275): ATP-dependent DNA helicase RecG [K03655; EC 5.6.2.4]
* H9L17_10530: putative DNA binding domain-containing protein [K03655; EC 5.6.2.4]
* recB (H9L17_08595): exodeoxyribonuclease V subunit beta [K03582; EC 3.1.11.5]
* recC (H9L17_08590): exodeoxyribonuclease V subunit gamma [K03583; EC 3.1.11.5]
* dnaE (H9L17_13020): DNA polymerase III subunit alpha [K02337; EC 2.7.7.7]
* dnaN (H9L17_08405): DNA polymerase III subunit beta [K02338; EC 2.7.7.7]
* dnaX (H9L17_04470): DNA polymerase III subunit gamma/tau [K02343; EC 2.7.7.7]
* H9L17_03925: DNA polymerase III subunit delta [K02340; EC 2.7.7.7]
* H9L17_04355: DNA polymerase III subunit delta' [K02341; EC 2.7.7.7]
* dnaQ (H9L17_04595): DNA polymerase III subunit epsilon [K02342; EC 2.7.7.7]
* H9L17_10415: DNA polymerase III subunit chi [K02339; EC 2.7.7.7]
* H9L17_09130: primosomal protein N' [K04066; EC 5.6.2.4]
